PpGpp biosynthesis in Virgibacillus phasianinus

Class: Purine metabolism. Proteins placed by automatic annotation (unreviewed entries).

Sub-pathway: ppGpp from GTP
Step 1 of 2: GTP diphosphokinase (EC 2.7.6.5). Genes: CFK37_13520 (A0A220U531)
  GTP + ATP = guanosine 3'-diphosphate 5'-triphosphate + AMP [RHEA:22088]

Not placed at a step:
Other members. Genes: CFK37_00505 (A0A220TY99)
